Membrane Metabolism in Tangfeifania diversioriginum DSM 27063
Subsystem of EMBL GEMs Tangfeifania diversioriginum DSM 27063, a genome-scale metabolic model of Tangfeifania diversioriginum DSM 27063. It holds 9 reactions and 1 gene.
The model file names no subsystems; reactions are grouped by the subsystem or pathway that their identifiers have in BiGG, VMH, KEGG or MetaCyc, so a group may be only a fragment of its pathway.

reaction | equation | compartment | EC | gene rule | PMID
FASm220 | 3 H+ + (S)-Methylmalonyl-CoA + 2 NADPH + Arachidic acid -> CO2 + CoA + H2O + 2 NADP+ + Methyl behenic acid | cytosol | - | WP_073171775.1 | -
FASm240 | 3 H+ + (S)-Methylmalonyl-CoA + 2 NADPH + Methyl behenic acid -> CO2 + CoA + H2O + 2 NADP+ + Dimethyl lignoceric acid | cytosol | - | WP_073171775.1 | -
FASm260 | 3 H+ + (S)-Methylmalonyl-CoA + 2 NADPH + Dimethyl lignoceric acid -> CO2 + CoA + H2O + 2 NADP+ + Tri-methyl hexacosanoate | cytosol | - | WP_073171775.1 | -
FASm280 | 3 H+ + (S)-Methylmalonyl-CoA + 2 NADPH + Tri-methyl hexacosanoate -> CO2 + CoA + H2O + 2 NADP+ + Tetra-methyl octacosanoate | cytosol | - | WP_073171775.1 | -
PDIMAS | 2 H+ + 2 Tetra-methyl octacosanoate + Phthiocerol A -> 2 H2O + Phthiocerol dimycocerosate A (Mtb) | cytosol | - | - | -
PREPTHS | 14 H+ + 2 Malonyl-CoA + 2 (S)-Methylmalonyl-CoA + 10 NADPH + Eicosanoyl-ACP (n-C20:0) -> 2 CO2 + 4 CoA + 5 H2O + 10 NADP+ + Phthiocerol precursor bound ACP | cytosol | - | - | -
PREPHACPH | H2O + Phthiocerol precursor bound ACP -> Acyl carrier protein + H+ + Phthiocerol precursor | cytosol | - | - | -
PHTHDLS | H+ + Phthiocerol precursor -> CO2 + Phthiodolone | cytosol | - | - | -
PHTHS | S-Adenosyl-L-methionine + NADPH + Phthiodolone -> S-Adenosyl-L-homocysteine + NADP+ + Phthiocerol A | cytosol | - | - | -